Sulfur relay system - Thermobifida fusca
KEGG pathway tfu04122
Organism: Thermobifida fusca (Prokaryotes > Bacteria > Actinomycetota > Thermobifida)
The steps and any description are KEGG's general ones. This genome's genes are matched to them by orthology.
Class: Genetic Information Processing > Folding, sorting and degradation

[Interactions and regulation (reference wiring, genes placed by orthology)]
Tfu_0595 [iscS] activates Tfu_0354 [TST]/Tfu_2719 [TST].
Tfu_0595 [iscS] activates Tfu_1014 [tusA].
Tfu_0227 [moaD]/Tfu_2369 [moaD]/Tfu_2736 [moaD] binds Tfu_0520 [moeZR].
Tfu_0227 [moaD]/Tfu_2369 [moaD]/Tfu_2736 [moaD] activates Tfu_0538 [MOCS2B].
Tfu_0595 [iscS] activates Tfu_0520 [moeZR].
Tfu_0595 [iscS] activates Tfu_1038 [thiI].

[Genes]
Tfu_0595: putative pyridoxal-phosphate-dependent aminotransferase [K04487; EC 2.8.1.7]
Tfu_0354: 3-mercaptopyruvate sulfurtransferase [K01011; EC 2.8.1.1, 2.8.1.2]
Tfu_2719: thiosulfate sulfurtransferase [K01011; EC 2.8.1.1, 2.8.1.2]
Tfu_1014: putative aminotransferase [K04085; EC 2.8.1.-]
Tfu_0597: tRNA (5-methylaminomethyl-2-thiouridylate)-methyltransferase [K00566; EC 2.8.1.13]
Tfu_0538: molybdopterin synthase subunit MoaE [K03635; EC 2.8.1.12]
Tfu_1348: GTP cyclohydrolase subunit MoaA [K03639; EC 4.1.99.22]
Tfu_0227: conserved hypothetical protein [K03636]
Tfu_2369: conserved hypothetical protein [K03636]
Tfu_2736: putative molybdopterin converting factor [K03636]
Tfu_0520: Rhodanese-like protein [K21147; EC 2.7.7.80, 2.7.7.-, 2.8.1.11, 2.8.1.-]
Tfu_0375: GTP cyclohydrolase subunit MoaC [K03637; EC 4.6.1.17]
Tfu_1038: thiamine biosynthesis protein [K03151; EC 2.8.1.4]
Tfu_1043: ThiS, thiamine-biosynthesis [K03154]
Tfu_2368: cysteine synthase [K21148; EC 2.5.1.113]
Tfu_2370: Mov34/MPN/PAD-1 [K21140; EC 3.13.1.6]
